Organism: Magnolia biondii
Source: MapMan bin assignment (PLAZA 5.0)

Genes assigned to this bin (2):
- MBI02_g02991_MAGBIO
- MBI06_g36649_MAGBIO

MapMan bin: Cytoskeleton organisation > plastid movement > WEB1-PMI2 actin filament reorganisation complex > component WEB1
Identifier: 20.5.7.1
Parent bin: Cytoskeleton organisation > plastid movement > WEB1-PMI2 actin filament reorganisation complex
